Protein homeostasis > ubiquitin-proteasome system > 26S proteasome > 19S regulatory particle > ATPase components > regulatory component RPT2
Chlamydomonas reinhardtii, MapMan bin assignment (PLAZA 5.0)

Identifier: 19.2.5.2.1.2
Parent bin: Protein homeostasis > ubiquitin-proteasome system > 26S proteasome > 19S regulatory particle > ATPase components

Genes assigned to this bin (1):
- CHLRE_07g329700v5 (uncharacterized protein)
